Organism: Sisymbrium irio
Source: PlantRegMap
Method: promoter scan with the factor's binding motif, no further support

Genes with the motif in their promoter (287):
676770706, 676715802, 676765090, 676763676, 676722430, 676753364, 676755258, 676737354, 676767910, 676741488, 676698090, 676763704, 676759796, 676721548, 676718224, 676769118, 676768352, 676762956, 676726520, 676757096, 676707774, 676712638, 676774098, 676766176, 676722402,
676706532, 676738886, 676736322, 676792544, 676757832, 676779572, 676765346, 676720308, 676723752, 676707646, 676776708, 676756556, 676757102, 676737066, 676785648, 676753598, 676750584, 676781262, 676733976, 676779132, 676779128, 676787464, 676760516, 676754064, 676707724,
676770090, 676730686, 676742612, 676769816, 676771146, 676720258, 676785646, 676735162, 676771244, 676748008, 676765716, 676773474, 676712664, 676705294, 676790186, 676757868, 676769794, 676761146, 676781774, 676718426, 676793278, 676733358, 676759254, 676729808, 676788020,
676788666, 676713626, 676789306, 676726588, 676716384, 676779100, 676746740, 676712892, 676758676, 676776876, 676731128, 676718492, 676722244, 676793716, 676716406, 676734312, 676741160, 676763086, 676708550, 676773786, 676779126, 676774808, 676784986, 676758574, 676770698,
676707428, 676697470, 676707754, 676706678, 676774032, 676744482, 676737068, 676734372, 676746548, 676769776, 676755098, 676739950, 676698700, 676713452, 676756712, 676764818, 676712486, 676701020, 676786946, 676720442, 676712232, 676717806, 676743780, 676739418, 676707568,
676786866, 676704026, 676732824, 676701262, 676792160, 676714112, 676698852, 676715748, 676750552, 676712896, 676741492, 676701510, 676717322, 676724126, 676725968, 676712422, 676706416, 676716692, 676793938, 676702432, 676725502, 676777100, 676791370, 676775812, 676743550,
676756228, 676741852, 676745516, 676769778, 676776910, 676705918, 676733924, 676792024, 676699190, 676730088, 676715396, 676757828, 676791696, 676712226, 676757592, 676789264, 676700992, 676785932, 676697730, 676714860, 676765910, 676726300, 676751504, 676776372, 676735624,
676764588, 676754120, 676792458, 676754262, 676722866, 676748992, 676788228, 676779724, 676702970, 676776942, 676767972, 676714346, 676726536, 676765536, 676777106, 676791076, 676782454, 676718102, 676741782, 676753600, 676728374, 676735814, 676765344, 676770868, 676707452,
676732078, 676762388, 676714122, 676783200, 676700122, 676703982, 676758576, 676777816, 676774198, 676747226, 676705742, 676720202, 676788224, 676783126, 676737484, 676704900, 676764092, 676774910, 676705794, 676788176, 676734100, 676723902, 676784086, 676710994, 676779542,
676764252, 676702144, 676765092, 676738860, 676753818, 676732938, 676761448, 676767564, 676716376, 676752660, 676794808, 676777564, 676776768, 676790224, 676698646, 676760710, 676756422, 676725828, 676730378, 676769224, 676775220, 676750260, 676773984, 676731576, 676734374,
676752200, 676782782, 676760598, 676743908, 676732126, 676720634, 676729118, 676750882, 676786466, 676739426, 676743096, 676755836, 676768526, 676785238, 676737772, 676703646, 676731912, 676741214, 676777940, 676732308, 676725610, 676708008, 676790550, 676771618, 676754238,
676770776, 676717752, 676776770, 676712790, 676720742, 676716482, 676740594, 676782888, 676714564, 676752442, 676752658, 676705868

Regulon: 676738762 targets
